MapMan bin: Protein biosynthesis > ribosome biogenesis > large ribosomal subunit (LSU) > LSU proteome > component RPL37a
Species: Lactuca sativa
Database: MapMan bin assignment (PLAZA 5.0)
Identifier: 17.1.2.1.40
Parent bin: Protein biosynthesis > ribosome biogenesis > large ribosomal subunit (LSU) > LSU proteome

Genes assigned to this bin (2):
- Lsat_1_v5_gn_6_94921
- Lsat_1_v5_gn_4_38201
